Organism: Friedmanniella luteola. Proteins placed by automatic annotation (unreviewed entries).

Member: 3-hydroxyacyl-CoA dehydrogenase (EC 1.1.1.35). Genes: SAMN04488543_1730 (A0A1H1S7T3)
  a (3S)-3-hydroxyacyl-CoA + NAD(+) = a 3-oxoacyl-CoA + NADH + H(+) [RHEA:22432]

Pathway: fatty acid beta-oxidation (lipid metabolism) in Friedmanniella luteola.
